Coenzyme A biosynthesis in Brachybacterium ginsengisoli

Class: Cofactor biosynthesis. Proteins placed by automatic annotation (unreviewed entries).

Sub-pathway: CoA from (R)-pantothenate
Step 1 of 5: pantothenate kinase (EC 2.7.1.33). Genes: coaA (CFK41_04905, A0A291GVN2)
  (R)-pantothenate + ATP = (R)-4'-phosphopantothenate + ADP + H(+) [RHEA:16373]
Step 3 of 5: phosphopantothenoylcysteine decarboxylase (EC 4.1.1.36); phosphopantothenate--cysteine ligase (CTP) (EC 6.3.2.5). Genes: coaBC (CFK41_09495, A0A291GXV9)
  N-[(R)-4-phosphopantothenoyl]-L-cysteine + H(+) = (R)-4'-phosphopantetheine + CO2 [RHEA:16793]
  (R)-4'-phosphopantothenate + L-cysteine + CTP = N-[(R)-4-phosphopantothenoyl]-L-cysteine + CMP + diphosphate + H(+) [RHEA:19397]
Step 4 of 5: pantetheine-phosphate adenylyltransferase (EC 2.7.7.3). Genes: coaD (CFK41_07460, A0A291GWP2)
  (R)-4'-phosphopantetheine + ATP + H(+) = 3'-dephospho-CoA + diphosphate [RHEA:19801]
Step 5 of 5: dephospho-CoA kinase (EC 2.7.1.24). Genes: coaE (CFK41_09295, A0A291GXP4)
  3'-dephospho-CoA + ATP = ADP + CoA + H(+) [RHEA:18245]
